A KEGG organism pathway
Organism: Flavobacterium cerinum (Prokaryotes > Bacteria > Bacteroidota > Flavobacterium)
Genes are placed on KEGG's reference pathway by orthology. The organism may not use every step.

[Interactions and regulation (reference wiring, genes placed by orthology)]
* Orthophosphate is linked to NOX80_01675 [phoR]/NOX80_17310 [phoR]/NOX80_18055 [phoR] (relation type not given).
* NOX80_01675 [phoR]/NOX80_17310 [phoR]/NOX80_18055 [phoR] activates NOX80_01680 [phoB1]/NOX80_13245 [phoB1]/NOX80_17730 [phoB1] by phosphorylation.
* NOX80_01680 [phoB1]/NOX80_13245 [phoB1]/NOX80_17730 [phoB1] induces expression of NOX80_16820 [ALP].
* Potassium cation activates NOX80_16865 [kdpD].

[Genes]
* NOX80_01675: ATP-binding protein [K07636; EC 2.7.13.3]
* NOX80_17310: HAMP domain-containing histidine kinase [K07636; EC 2.7.13.3]
* NOX80_18055: HAMP domain-containing histidine kinase [K07636; EC 2.7.13.3]
* NOX80_01680: response regulator transcription factor [K07658]
* NOX80_13245: response regulator [K07658]
* NOX80_17730: response regulator [K07658]
* NOX80_16820: alkaline phosphatase [K01077; EC 3.1.3.1]
* NOX80_16865: sensor protein KdpD [K07646; EC 2.7.13.3]
* kdpA (NOX80_16845): potassium-transporting ATPase subunit KdpA [K01546]
* kdpB (NOX80_16850): potassium-transporting ATPase subunit KdpB [K01547; EC 7.2.2.6]
* NOX80_16855: K(+)-transporting ATPase subunit C [K01548]
* NOX80_17105: COX15/CtaA family protein [K02259; EC 1.17.99.9]
* dnaA (NOX80_00005): chromosomal replication initiator protein DnaA [K02313]
* NOX80_02985: lantibiotic dehydratase [K20483; EC 3.13.2.4]
* NOX80_08680: lantibiotic dehydratase family protein [K20483; EC 3.13.2.4]
* NOX80_08675: hypothetical protein [K20484; EC 3.13.2.4]
* NOX80_16780: glutamine synthetase III [K01915; EC 6.3.1.2]
* NOX80_06625: sigma-54 dependent transcriptional regulator [K07713]
* NOX80_12250: acetyl-CoA C-acyltransferase [K00626; EC 2.3.1.9]
* NOX80_16660: acetyl-CoA C-acyltransferase [K00626; EC 2.3.1.9]
* rpoN (NOX80_01840): RNA polymerase factor sigma-54 [K03092]
* NOX80_09040: glutaminase [K01425; EC 3.5.1.2]
* NOX80_03185: c-type cytochrome [K08738]
* ccoN (NOX80_11700): cytochrome-c oxidase, cbb3-type subunit I [K15862; EC 7.1.1.9]
* NOX80_11705: CcoQ/FixQ family Cbb3-type cytochrome c oxidase assembly chaperone [K00407]
* NOX80_11710: c-type cytochrome [K00406]
* NOX80_00755: TolC family protein [K12340]
* NOX80_01570: TolC family protein [K12340]
* NOX80_02210: TolC family protein [K12340]
* NOX80_04995: TolC family protein [K12340]
* NOX80_05865: TolC family protein [K12340]
* NOX80_11345: TolC family protein [K12340]
* NOX80_15150: TolC family protein [K12340]
* NOX80_07470: polysaccharide biosynthesis/export family protein [K01991]
* NOX80_00010: low molecular weight phosphotyrosine protein phosphatase [K25307; EC 3.1.3.48]
* NOX80_07365: polysaccharide biosynthesis tyrosine autokinase [K16692; EC 2.7.10.3]
* NOX80_07475: polysaccharide biosynthesis tyrosine autokinase [K16692; EC 2.7.10.3]
* NOX80_11145: RNA polymerase sigma factor [K23514]

Name of this pathway: Two-component system - Flavobacterium cerinum
KEGG pathway fcu02020
Class: Environmental Information Processing > Signal transduction

Two-component signal transduction systems enable bacteria to sense, respond, and adapt to changes in their environment or in their intracellular state. Each two-component system consists of a sensor protein-histidine kinase (HK) and a response regulator (RR). In the prototypical two-component pathway, the sensor HK phosphorylates its own conserved His residue in response to a signal(s) in the environment. Subsequently, the phosphoryl group of HK is transferred onto a specific Asp residue on the RR. The activated RR can then effect changes in cellular physiology, often by regulating gene expression. Two-component pathways thus often enable cells to sense and respond to stimuli by inducing changes in transcription.
